# Fructose and mannose metabolism - Neisseria meningitidis M01-240355 (serogroup B)
KEGG pathway nms00051
Organism: Neisseria meningitidis M01-240355 (serogroup B) (Prokaryotes > Bacteria > Betaproteobacteria > Neisseria)
Derived from the reference map by orthology, which does not show that the pathway is active here.
Class: Metabolism > Carbohydrate metabolism

Reactions
D-Mannose 6-phosphate <=> D-Mannose 1-phosphate (R01818, EC 5.4.2.8). Catalysed by phosphomannomutase / phosphoglucomutase: NMBM01240355_0791.
D-Fructose 1,6-bisphosphate => D-Fructose 6-phosphate. D-Fructose 1,6-bisphosphate + H2O <=> D-Fructose 6-phosphate + Orthophosphate (R00762, EC 3.1.3.11). Catalysed by fructose-1,6-bisphosphatase I: NMBM01240355_1030.
D-Fructose 1,6-bisphosphate <=> D-Glyceraldehyde 3-phosphate. D-Fructose 1,6-bisphosphate <=> Glycerone phosphate + D-Glyceraldehyde 3-phosphate (R01068, EC 4.1.2.13). Catalysed by fructose-bisphosphate aldolase, class II: fba (NMBM01240355_1799).
D-Glyceraldehyde 3-phosphate <=> Glycerone phosphate (R01015, EC 5.3.1.1). Catalysed by triosephosphate isomerase (TIM): tpiA (NMBM01240355_1816).
D-Fructose 1-phosphate <=> Glycerone phosphate + D-Glyceraldehyde (R02568, EC 4.1.2.13). Catalysed by fructose-bisphosphate aldolase, class II: fba.
D-Mannose => D-Mannose 6-phosphate. Protein N(pi)-phospho-L-histidine + D-Mannose <=> Protein histidine + D-Mannose 6-phosphate (R02630, EC 2.7.1.191). Catalysed by mannose PTS system EIIA component: NMBM01240355_1981.
